Organism: Actibacterium lipolyticum. Proteins placed by automatic annotation (unreviewed entries).

Sub-pathway: CoA from (R)-pantothenate
Step 1 of 5: pantothenate kinase (EC 2.7.1.33). Genes: coaX (COL8621_01195, A0A238JU30)
  (R)-pantothenate + ATP = (R)-4'-phosphopantothenate + ADP + H(+) [RHEA:16373]
Step 3 of 5: phosphopantothenoylcysteine decarboxylase (EC 4.1.1.36); phosphopantothenate--cysteine ligase (CTP) (EC 6.3.2.5). Genes: coaBC (COL8621_00350, A0A238JM24)
  N-[(R)-4-phosphopantothenoyl]-L-cysteine + H(+) = (R)-4'-phosphopantetheine + CO2 [RHEA:16793]
  (R)-4'-phosphopantothenate + L-cysteine + CTP = N-[(R)-4-phosphopantothenoyl]-L-cysteine + CMP + diphosphate + H(+) [RHEA:19397]
Step 4 of 5: pantetheine-phosphate adenylyltransferase (EC 2.7.7.3). Genes: coaD (COL8621_02045, A0A238KIT8)
  (R)-4'-phosphopantetheine + ATP + H(+) = 3'-dephospho-CoA + diphosphate [RHEA:19801]
Step 5 of 5: dephospho-CoA kinase (EC 2.7.1.24). Genes: coaE (COL8621_03341, A0A238KW96)
  3'-dephospho-CoA + ATP = ADP + CoA + H(+) [RHEA:18245]

Pathway: coenzyme A biosynthesis (cofactor biosynthesis) in Actibacterium lipolyticum.
